Organism: Physcomitrium patens
Source: MapMan bin assignment (MapMan store resource 542)

Genes assigned to this bin (1):
- pp3c22_17820v3.1

MapMan bin: Protein biosynthesis > ribosome biogenesis > large ribosomal subunit (LSU) > LSU processome > pre-60S ribosomal subunit nuclear export > export factor (NMD3)
Identifier: 17.1.2.2.2.5
Parent bin: Protein biosynthesis > ribosome biogenesis > large ribosomal subunit (LSU) > LSU processome > pre-60S ribosomal subunit nuclear export
